Photosynthesis > calvin cycle > ribulose-1,5-bisphosphat carboxylase/oxygenase (RuBisCo) activity
Ananas comosus, MapMan bin assignment (PLAZA 5.0)

Identifier: 1.2.1
Parent bin: Photosynthesis > calvin cycle
Child terms with annotated genes: Photosynthesis > calvin cycle > ribulose-1,5-bisphosphat carboxylase/oxygenase (RuBisCo) activity > RuBisCo heterodimer (4); Photosynthesis > calvin cycle > ribulose-1,5-bisphosphat carboxylase/oxygenase (RuBisCo) activity > RuBisCo assembly (13); Photosynthesis > calvin cycle > ribulose-1,5-bisphosphat carboxylase/oxygenase (RuBisCo) activity > RuBisCo regulation (7)

Photosynthesis > calvin cycle > ribulose-1,5-bisphosphat carboxylase/oxygenase (RuBisCo) activity > RuBisCo heterodimer (4):
- Aco021883
- rbcL (ribulose-1,5-bisphosphate carboxylase/oxygenase large subunit)
- Aco030457
- LOC109711391 (ribulose bisphosphate carboxylase small chain clone 512-like)

Photosynthesis > calvin cycle > ribulose-1,5-bisphosphat carboxylase/oxygenase (RuBisCo) activity > RuBisCo assembly (13):
Aco001008, Aco007461, Aco010414, Aco019071, Aco027632, Aco029859, LOC109710489, LOC109713596, LOC109714017, LOC109714484, LOC109715746, LOC109727298, LOC109729019

Photosynthesis > calvin cycle > ribulose-1,5-bisphosphat carboxylase/oxygenase (RuBisCo) activity > RuBisCo regulation (7):
Aco001081 Aco001430 Aco003543 Aco016692 Aco017731 Aco021598 LOC109727786
